Phenylalanine metabolism - Aminobacterium sp. MB27-C1
KEGG pathway amiz00360
Organism: Aminobacterium sp. MB27-C1 (Prokaryotes > Bacteria > Synergistota > Aminobacterium)
Genes are placed on KEGG's reference pathway by orthology. The organism may not use every step.
Class: Metabolism > Amino acid metabolism

Reactions:
Phenylacetic acid => Phenylacetyl-CoA. ATP + Phenylacetic acid + CoA <=> AMP + Diphosphate + Phenylacetyl-CoA (R02539, EC 6.2.1.30). Catalysed by phenylacetate-CoA ligase: RBH88_07790.
Phenylpyruvate <=> L-Phenylalanine. L-Phenylalanine + 2-Oxoglutarate <=> Phenylpyruvate + L-Glutamate (R00694, EC 2.6.1.1, 2.6.1.9). Catalysed by aspartate aminotransferase: RBH88_04455, RBH88_07840, RBH88_08740; histidinol-phosphate aminotransferase: RBH88_04950, RBH88_05675.
2-Phenylacetamide => Phenylacetic acid. 2-Phenylacetamide + H2O <=> Phenylacetic acid + Ammonia (R02540, EC 3.5.1.4). Catalysed by amidase: RBH88_00980.
